One subsystem of EMBL GEMs Oleispira antarctica RB 8, a genome-scale metabolic model of Oleispira antarctica RB 8: 6 reactions and 3 genes.
The model file names no subsystems; reactions are grouped by the subsystem or pathway that their identifiers have in BiGG, VMH, KEGG or MetaCyc, so a group may be only a fragment of its pathway.

- ATP + Deamino-NAD+ + L-Glutamine + H2O => AMP + L-Glutamate + H+ + NAD+ + Diphosphate in the cytosol. Nicotinate-mononucleotide adenylyltransferase (EC 6.3.5.1), encoded by WP_046008006.1.
- ATP + Nicotinate D-ribonucleoside => ADP + H+ + Nicotinate D-ribonucleotide in the cytosol. Nicotinate D-ribonucleotide synthase (ATP) (EC 2.7.1.173), encoded by WP_046008885.1.
- H2O + NMN => Phosphate + N Ribosylnicotinamide C11H15N2O5 in the cytosol. Nicotinamide ribonucleotide phosphohydrolase (EC 3.1.3.5), encoded by WP_046008885.1.
- Phosphate + N Ribosylnicotinamide C11H15N2O5 <=> H+ + Nicotinamide + Alpha-D-Ribose 1-phosphate in the cytosol. Purine nucleoside phosphorylase (EC 2.4.2.1), no gene assigned.
- H+ + Nicotinamide + 5-Phospho-alpha-D-ribose 1-diphosphate => NMN + Diphosphate in the cytosol. NMN synthetase (EC 2.4.2.12), encoded by WP_046008141.1.
- H+ + Nicotinate + Alpha-D-Ribose 1-phosphate => Phosphate + Nicotinate D-ribonucleoside in the cytosol. Nucleotide phosphatase (EC 2.4.2.1), no gene assigned.

Genes: WP_046008006.1, WP_046008885.1, WP_046008141.1

Subsystem: NAD Metabolism